Organism: Petunia axillaris
Source: MapMan bin assignment (PLAZA 5.0)

Genes assigned to this bin (5):
Peaxi162Scf00311g00116, Peaxi162Scf00182g00009, Peaxi162Scf00037g00122, Peaxi162Scf00196g01023, Peaxi162Scf00488g00924

MapMan bin: Protein homeostasis > ubiquitin-proteasome system > ubiquitin-fold protein conjugation > ubiquitin conjugation (ubiquitylation) > ubiquitin-ligase E3 activities > RING-domain E3 ligase activities > E3 ubiquitin ligase (LOG2/LUL)
Identifier: 19.2.2.1.4.3.10
Parent bin: Protein homeostasis > ubiquitin-proteasome system > ubiquitin-fold protein conjugation > ubiquitin conjugation (ubiquitylation) > ubiquitin-ligase E3 activities > RING-domain E3 ligase activities
